Subunit: OR2G6
Organism: Homo sapiens

Predicted complexes listed under this subunit:
SV2C, OR2G6, MINDY1 [hu.MAP3]
SV2C, OR2G6, MINDY1, BTBD6 [hu.MAP3]
KCNA10, SV2C, OR2G6, MINDY1 [hu.MAP3]
OR2G6, SMIM5, SLC44A5, OR10S1 [hu.MAP3]